Pimeloyl-CoA biosynthesis in Corynebacterium haematomassiliense

Class: Metabolic intermediate metabolism. Proteins placed by automatic annotation (unreviewed entries).

Sub-pathway: pimeloyl-CoA from pimelate
Step 1 of 1: 6-carboxyhexanoate--CoA ligase (EC 6.2.1.14). Genes: bioW (H0193_03615, A0A7W2EA57)
  heptanedioate + ATP + CoA = 6-carboxyhexanoyl-CoA + AMP + diphosphate [RHEA:14781]
